# Glycerolipid metabolism - Methanofollis formosanus
KEGG pathway mfk00561
Organism: Methanofollis formosanus (Prokaryotes > Archaea > Methanobacteriota > Methanofollis)
Genes are placed on KEGG's reference pathway by orthology. The organism may not use every step.
Only part of this genome's gene assignments is listed here.
Class: Metabolism > Lipid metabolism

Reactions
1,2-Diacyl-3-alpha-D-glucosyl-sn-glycerol => alpha-Kojibiosyldiacylglycerol. UDP-glucose + 1,2-Diacyl-3-alpha-D-glucosyl-sn-glycerol <=> UDP + alpha-Kojibiosyldiacylglycerol (R05164, EC 2.4.1.208). Catalysed by 1,2-diacylglycerol-3-alpha-glucose alpha-1,2-glucosyltransferase: E2N92_00235.
